EMBL GEMs Salinimicrobium terrae DSM 17865: Exchange and demand reactions
Organism: Salinimicrobium terrae DSM 17865
140 reactions.

Boundary reactions, extracellular space, both ways: D-Glucose; H2O; H+; L-Leucine; 3-Oxoadipate; 4-Hydroxybenzaldehyde; 4-Hydroxy-benzyl alcohol; L-Alanine; Chloride; 6-Phospho-D-gluconate; Dextrin; L-Arabinose; L Arabinitol; Acetaldehyde; Acetate; Choline; Phosphate; Adenosine; Ammonium; L-Malate; D-Alanyl-D-alanine; L-Cysteine; D-Alanine; L-Glutamine; Glycine; L-Arginine; Allantoin; Cys-Gly; Maltose; Amylose (n=300 repeat units, alpha-1,4-glc); D Arabinose; Fe3+; L-Lysine; Ornithine; L-Aspartate; Potassium; Cellobiose; Methanol; Butyrate (n-C4:0); Benzoate; Calcium; Citrate; Magnesium; Mn2+; Co2+; Zinc; Succinate; Formate; Oxalate; CO2; Cu2+; Hydrogen cyanide; O2; L-Glutamate; Cytidine; Deoxyadenosine; Deoxycytidine; D-Serine; Deoxyuridine; D-Galacturonate; Ethanol; H2; Fe2+; D-Fructose; Sn-Glycero-3-phosphoethanolamine; D-Galactose; D-Galactarate; Galactomannan(n=4 repeat units mannose, alpha-1,4 man); Galactomannan (n=600 repeat units mannose, alpha-1,4 man); Galactomannan(n=6 repeat units mannose, alpha-1,4 man); Galactitol; Reduced glutathione; D-Gluconate; D-Glucuronate; Beta-1,3/1,4-glucan (Barley, n=6, Glc beta1->3,4 Glc); Beta-1,3/1,4-glucan (Barley, n=4, Glc beta1->3,4 Glc); D-Glyceraldehyde; Glycine betaine; Glycogen (n=1500 repeat units) (glc alpha 1,4/6 glc); Glycerol; 4-Amino-4-deoxy-L-arabinose modified core oligosaccharide lipid A (G. metallireducens, variant 2); Oxidized glutathione; Hydrogen peroxide; Guanine; Hydrogen sulfide; Hexanesulfonate; L-Histidine; 4-Hydroxyphenylacetate; Hypoxanthine; Taurine; Isobutyrate; L-Isoleucine; Myo-Inositol; KDO(2)-lipid IV(A); Alpha L Arabinan; Lactose; L-alanine-D-glutamate; L-Lactate; Laminaribiose; Laminarin (n=30 repeat units, beta -1,3 glc); Maltoheptaose; Maltohexaose; Undecaprenyl diphosphate; Nitrous oxide; Nitrite; Nitrate; Nitric oxide; Uridine; Undecaprenyl diphosphate galactose-rhamnose-mannose-abequose-acetyl; Phenylacetic acid; Propionate (n-C3:0); L-Prolinylglycine; Putrescine; Pyruvate; Sulfate; L-Valine; Raffinose; Ribitol; Thiocyanate; Urea; Sulfite; Sulfur; Sucrose; Thymidine; Thymine; Toluene; Thiosulfate; Undecaprenyl phosphate; Xylan (12 backbone units, 3 glcur side chain); Xylan (4 backbone units, 1 glcur side chain); Xylan (8 backbone units, 2 glcur side chain); Xylotriose; D-Xylose; Xylobiose; L-Xylulose.
Boundary reactions, cytosol, leaves the system: P-Cresol; 5'-deoxyribose; Heme O; Lipoate (protein bound); Siroheme.